Lipoprotein biosynthesis (diacylglyceryl transfer) in Aquimonas voraii

Class: Protein modification. Proteins placed by automatic annotation (unreviewed entries).

Member: phosphatidylglycerol--prolipoprotein diacylglyceryl transferase (EC 2.5.1.145). Genes: lgt (SAMN04488509_101389, A0A1G6SBW3)
  L-cysteinyl-[prolipoprotein] + a 1,2-diacyl-sn-glycero-3-phospho-(1'-sn-glycerol) = an S-1,2-diacyl-sn-glyceryl-L-cysteinyl-[prolipoprotein] + sn-glycerol 1-phosphate + H(+) [RHEA:56712]
